Organism: Fuscovulum blasticum 285, genome GCF_003071405.1 (Alphaproteobacteria); 1 of 17 orthologous groups of one pathway present.

- Ycf3, Photosystem I assembly protein Ycf3, contains TPR repeats (COG5713): B6K69_RS00855 (WP_164681852.1, 1118 aa)
Not found in this genome: PsaA (COG5701), PsaB (COG5702), PsaC (COG5703), PsaD (COG5704), PsaE (COG5705), PsaF (COG5706), PsaI (COG5707), PsaJ (COG5708), PsaK (COG5709), PsaL (COG5710), PsaM (COG5711), Ycf4 (COG5712), Ycf37 (COG5714), Ycf33 (COG5715), LHCA5 (COG5743), PsaX (COG5745)

Pathway or system: Photosystem I.
